Reactions with no subsystem in unclassified Lachnoclostridium (metagenomic species pangenome msp_1048) (part 2 of 3)
Subsystem of Gut microbiome atlas model msp_1048, a genome-scale metabolic model of unclassified Lachnoclostridium (metagenomic species pangenome msp_1048). It holds 461 reactions.

reaction | equation | compartment | EC | gene rule | PMID
rxn08800: Lysophospholipase L1 (2-acylglycerophosphotidate, n-C16:1) (periplasm) | H2O + 1-hexadec-9-enoyl-sn-glycerol 3-phosphate -> H+ + Glycerol-3-phosphate + hexadecenoate | cytosol | 3.1.1.5 | - | -
rxn10212: myristoyl-1-acylglycerol-3-phosphate O-acyltransferase | Myristoyl-CoA + 1-tetradecanoyl-sn-glycerol 3-phosphate -> CoA + 1,2-ditetradecanoyl-sn-glycerol 3-phosphate | cytosol | 2.3.1.51 | - | -
rxn09124: Phospholipase A1 (phosphatidate, n-C14:0) (periplasm) | H2O + 1,2-ditetradecanoyl-sn-glycerol 3-phosphate -> H+ + Myristic acid + 2-tetradecanoyl-sn-glycerol 3-phosphate | cytosol | 3.1.1.32 | - | -
rxn08818: Lysophospholipase L2 (2-acylglycerophosphotidate, n-C14:0) | H2O + 2-tetradecanoyl-sn-glycerol 3-phosphate -> H+ + Glycerol-3-phosphate + Myristic acid | cytosol | 3.1.1.5 | - | -
rxn08455: fatty-acid-CoA ligase (octadecenoate transport via vectoral Co-A coupling) | ATP + CoA + H+ + octadecenoate -> PPi + AMP + Octadecenoyl-CoA | cytosol | 6.2.1.3 | - | -
rxn08798: Lysophospholipase L1 (2-acylglycerophosphotidate, n-C14:1) (periplasm) | H2O + 1-tetradec-7-enoyl-sn-glycerol 3-phosphate -> H+ + Glycerol-3-phosphate + tetradecenoate | cytosol | 3.1.1.5 | - | -
rxn08451: fatty-acid-CoA ligase (tetradecenoate transport via vectoral Co-A coupling) | ATP + CoA + H+ + tetradecenoate -> PPi + AMP + Tetradecenoyl-CoA | cytosol | 6.2.1.3 | - | -
rxn09129: Phospholipase A1 (phosphatidate, n-C18:1) (periplasm) | H2O + 1,2-dioctadec-11-enoyl-sn-glycerol 3-phosphate -> H+ + octadecenoate + 2-octadec-11-enoyl-sn-glycerol 3-phosphate | cytosol | 3.1.1.32 | - | -
rxn08823: Lysophospholipase L2 (2-acylglycerophosphotidate, n-C18:1) | H2O + 2-octadec-11-enoyl-sn-glycerol 3-phosphate -> H+ + Glycerol-3-phosphate + octadecenoate | cytosol | 3.1.1.5 | - | -
rxn09125: Phospholipase A1 (phosphatidate, n-C14:1) (periplasm) | H2O + 1,2-ditetradec-7-enoyl-sn-glycerol 3-phosphate -> H+ + tetradecenoate + 2-tetradec-7-enoyl-sn-glycerol 3-phosphate | cytosol | 3.1.1.32 | - | -
rxn08819: Lysophospholipase L2 (2-acylglycerophosphotidate, n-C14:1) | H2O + 2-tetradec-7-enoyl-sn-glycerol 3-phosphate -> H+ + Glycerol-3-phosphate + tetradecenoate | cytosol | 3.1.1.5 | - | -
rxn08083: 1-tetradecanoyl-sn-glycerol 3-phosphate O-acyltransferase (n-C12:0) | Dodecanoyl-ACP + 1-dodecanoyl-sn-glycerol 3-phosphate -> ACP + 1,2-didodecanoyl-sn-glycerol 3-phosphate | cytosol | 2.3.1.51 | - | -
rxn09123: Phospholipase A1 (phosphatidate, n-C12:0) (periplasm) | H2O + 1,2-didodecanoyl-sn-glycerol 3-phosphate -> H+ + ddca + 2-dodecanoyl-sn-glycerol 3-phosphate | cytosol | 3.1.1.32 | - | -
rxn08449: fatty-acid-CoA ligase (dodecanoate transport via vectoral Co-A coupling) | ATP + CoA + H+ + ddca -> PPi + AMP + Lauroyl-CoA | cytosol | 6.2.1.3 | - | -
rxn08817: Lysophospholipase L2 (2-acylglycerophosphotidate, n-C12:0) | H2O + 2-dodecanoyl-sn-glycerol 3-phosphate -> H+ + Glycerol-3-phosphate + ddca | cytosol | 3.1.1.5 | - | -
rxn08796: Lysophospholipase L1 (2-acylglycerophosphotidate, n-C12:0) (periplasm) | H2O + 1-dodecanoyl-sn-glycerol 3-phosphate -> H+ + Glycerol-3-phosphate + ddca | cytosol | 3.1.1.5 | - | -
rxn00743: Glycerone phosphate phosphohydrolase (alkaline optimum) | H2O + Glycerone-phosphate -> Phosphate + H+ + Glycerone | cytosol | 3.1.3.1 | - | -
rxn00796: Dethiobiotin:sulfur sulfurtransferase | 2 S + Dethiobiotin -> BIOT + H2S | cytosol | 2.8.1.6 | - | -
rxn06726: Biotin:apo-[acetyl-CoA:carbondioxide ligase (ADP-forming)] ligase | ATP + H+ + BIOT + Apo-[acetyl-CoA carboxylase] -> PPi + AMP + Holo-[acetyl-CoA carboxylase] | cytosol | 6.3.4.15 | - | -
rxn00889: sn-Glycero-3-phospho-1-inositol glycerophosphohydrolase | H2O + sn-glycero-3-Phospho-1-inositol -> Glycerol-3-phosphate + L-Inositol | cytosol | 3.1.4.44, 3.1.4.46 | - | -
rxn00955: S-(5-deoxy-D-ribos-5-yl)-L-homocysteine homocysteine-lyase | H2O + S-Ribosylhomocysteine -> D-Ribose + Homocysteine | cytosol | 4.4.1.21 | - | -
rxn01683: N-D-ribosylpurine ribohydrolase | H2O + Nebularine <-> D-Ribose + Purine | cytosol | 3.2.2.1 | - | -
rxn01684: Purine nucleoside:orthophosphate ribosyltransferase | Phosphate + H+ + Nebularine <-> Purine + Ribose 1-phosphate | cytosol | 2.4.2.1 | - | -
rxn00973: citrate hydro-lyase | Citrate <-> Isocitrate | cytosol | 4.2.1.3 | - | -
rxn01020: Carbamoyl-phosphate:putrescine carbamoyltransferase | Putrescine + Carbamoylphosphate -> Phosphate + 2 H+ + N-Carbamoylputrescine | cytosol | 2.1.3.6 | - | -
rxn01228: Lactose 6-phosphate galactohydrolase | H2O + Lactose-6-phosphate -> Phosphate + H+ + LACT | cytosol | 3.2.1.23 | - | -
rxn00816: Lactose galactohydrolase | H2O + LACT -> D-Glucose + Galactose | cytosol | 3.2.1.108, 3.2.1.23 | - | -
rxn08129: Amylomaltase (maltohexaose) | Maltose + Maltohexaose <-> D-Glucose + Maltoheptaose | cytosol | 2.4.1.25 | - | -
rxn09502: Glucokinase | ATP + D-Glucose -> ADP + beta-D-Glucose 6-phosphate | cytosol | 2.7.1.2 | - | -
rxn09978: beta-glucosidase (methyl-alpha-D-glucoside) | H2O + alpha-Methyl-D-glucoside <-> D-Glucose + Methanol | cytosol | 3.2.1.21 | - | -
rxn09979: beta-glucosidase | H2O + beta-Methylglucoside <-> D-Glucose + Methanol | cytosol | 3.2.1.21 | - | -
rxn06196: Protein-L-glutamate-O4-methyl-ester acylhydrolase | H2O + Protein glutamate methyl ester <-> H+ + Methanol + Protein glutamate | cytosol | 3.1.1.61 | - | -
rxn06195: S-Adenosyl-L-methionine:protein-L-glutamate O-methyltransferase | S-Adenosyl-L-methionine + Protein glutamate -> S-Adenosyl-homocysteine + Protein glutamate methyl ester | cytosol | 2.1.1.80 | - | -
rxn08582: aldose-1-epimerase | beta D-Galactose <-> Galactose | cytosol | 5.1.3.3 | - | -
rxn01237: butanoate:NAD+ delta2-oxidoreductase | NADH + H+ + 2-Butenoate -> NAD + Butyrate | cytosol | 1.3.1.31 | - | -
rxn01259: Isomaltose 6-alpha-D-glucanohydrolase | H2O + Brachiose -> 2 D-Glucose | cytosol | 3.2.1.10 | - | -
rxn01480: 3-Hydroxy-2-methylpropanoate:NAD+ oxidoreductase | NADH + H+ + 3-Oxo-2-methylpropanoate -> NAD + 3-Hydroxyisobutyrate | cytosol | 1.1.1.31, 1.1.1.35 | - | -
rxn01503: succinyl-CoA:3-hydroxy-3-methylglutarate CoA-transferase | Succinyl-CoA + Meglutol <-> Succinate + HMG-CoA | cytosol | 2.8.3.13 | - | -
rxn01816: O-Succinyl-L-homoserine succinate-lyase (adding cysteine) | Succinate + Cystathionine <-> L-Cysteine + O-Succinyl-L-homoserine | cytosol | 2.5.1.48, 4.2.99.9 | - | -
rxn09631: thiazole phosphate synthesis (xylulose 5-phosphate), yeast-specific | Glycine + H+ + L-Cysteine + D-Xylulose5-phosphate + O-Acetyl-L-homoserine -> 3 H2O + CO2 + NH3 + Pyruvate + Acetate + GABA + 4-Methyl-5--2-phosphoethyl-thiazole | cytosol | - | - | -
rxn01563: N-D-Ribosylpyrimidine ribohydrolase | H2O + N-D-Ribosylpyrimidine -> H+ + D-Ribose + Pyrimidine | cytosol | 3.2.2.8 | - | -
rxn01594: ATP:streptomycin 3''-adenylyltransferase | ATP + Streptomycin -> PPi + 3''-Adenylylstreptomycin | cytosol | 2.7.7.47 | - | -
rxn01741: Shikimate:NADP+ 5-oxidoreductase | NADPH + H+ + 5-Dehydroshikimate -> NADP + Shikimate | cytosol | 1.1.1.25 | - | -
rxn01829: L-Arabinono-1,5-lactone lactonohydrolase | H2O + L-Arabinono-1,5-lactone -> H+ + L-Arabinonate | cytosol | 3.1.1.17 | - | -
rxn01855: Cyclopentanol:NAD+ oxidoreductase | NADH + H+ + Cyclopentanone -> NAD + Cyclopentanol | cytosol | 1.1.1.163 | - | -
rxn02023: (R)-10-Hydroxystearate 10-hydro-lyase | H2O + Oleate -> (R)-10-Hydroxystearate | cytosol | 4.2.1.53 | - | -
rxn02046: D-O-Phosphoserine phosphohydrolase | H2O + D-O-Phosphoserine -> Phosphate + H+ + D-Serine | cytosol | 3.1.3.3 | - | -
rxn02138: dTDPglucose 4-epimerase | dTDPglucose <-> dTDP-galactose | cytosol | 5.1.3.2 | - | -
rxn02187: 2-Acetolactate methylmutase | 2-Oxo-3-hydroxyisovalerate -> ALCTT | cytosol | 5.4.99.3, 1.1.1.86 | - | -
rxn02203: (2R,3S)-2,3-dimethylmalate hydro-lyase (dimethylmaleate-forming) | (2R,3S)-2,3-Dimethylmalate <-> H2O + Dimethylmaleic acid | cytosol | 4.2.1.85 | - | -
rxn02581: Galactosylglycerol galactohydrolase | H2O + Galactosylglycerol -> Glycerol + Galactose | cytosol | 3.2.1.23 | - | -
rxn02632: (S,S)-Butane-2,3-diol:NAD+ oxidoreductase | NAD + (S,S)-2,3-Butanediol <-> NADH + H+ + (S)-Acetoin | cytosol | 1.1.1.76 | - | -
rxn02822: Digalactosylceramide galactohydrolase | H2O + Digalactosylceramide -> Galactose + Cerebroside | cytosol | 3.2.1.22 | - | -
rxn02849: L-Glutaminyl-peptide gamma-gluramyltransferase (cyclizing) | H+ + L-Glutaminyl-peptide -> NH3 + 5-Oxoprolyl-peptide | cytosol | 2.3.2.5 | - | -
rxn02875: N-Acetylmuramoyl-Ala amidohydrolase | H2O + N-Acetylmuramoyl-Ala <-> L-Alanine + N-Acetyl-D-muramoate | cytosol | 3.5.1.28 | - | -
rxn14346: N-Acetylmuramoyl-Ala amidohydrolase | H2O + N-Acetylmuramoyl-Ala <-> L-Alanine + N-Acetylmuramate | cytosol | 3.5.1.28 | - | -
rxn02922: Trihexosylceramide N-acetylhexosaminohydrolase | H2O + Globoside -> N-Acetyl-D-chondrosamine + Trihexosylceramide | cytosol | 3.2.1.52 | - | -
rxn02936: 3-Phospho-D-erythronate hydro-lyase | 3-Phospho-D-erythronate <-> H2O + Phosphoenol-4-deoxy-3-tetrulosonate | cytosol | 4.2.1.11 | - | -
rxn02990: (S)-4-Amino-5-oxopentanoate:NADP+ 5-oxidoreductase | NADP + Phosphate + L-Glutamate1-semialdehyde <-> NADPH + L-Glutamyl 1-phosphate | cytosol | 1.2.1.41 | - | -
rxn03008: Androstan-3alpha,17beta-diol:NAD+ oxidoreductase | NADH + H+ + Androstanolone -> NAD + Androstan-3alpha,17beta-diol | cytosol | 1.1.1.53 | - | -
rxn03094: Glycodeoxycholate amidohydrolase | H2O + Glycodeoxycholate <-> Glycine + Deoxycholate | cytosol | 3.5.1.24 | - | -
rxn11676: acetyl-phosphate ammonia:thioredoxin disulfide | Phosphate + Glycine + 2 H+ + trdrd -> H2O + NH3 + Acetylphosphate + trdox | cytosol | 1.21.4.2 | - | -
rxn11677: acetyl-phosphate methylamine:thioredoxin disulfide | H2O + Methanamine + Acetylphosphate + trdox <-> Phosphate + 2 H+ + Sarcosine + trdrd | cytosol | 1.21.4.3 | - | -
rxn05733: cysteine synthase (Thiosulfate) | H2S2O3 + O-Acetyl-L-serine + trdrd -> Acetate + Sulfite + L-Cysteine + trdox | cytosol | 4.2.99.8, 2.5.1.47, 2.5.1.49 | - | -
rxn06595: peptide-L-methionine:thioredoxin-disulfide S-oxidoreductase | H2O + trdox + Peptide-L-methionine <-> trdrd + Peptide-L-methionine (S)-S-oxide | cytosol | 1.8.4.11 | - | -
rxn06641: 2'-Deoxyribonucleoside diphosphate:oxidized-thioredoxin | trdrd + Ribonucleoside diphosphate -> H2O + 2'-Deoxyribonucleoside diphosphate + trdox | cytosol | 1.17.4.1 | - | -
rxn07437: L-methionine:thioredoxin-disulfide S-oxidoreductase | H2O + L-Methionine + trdox <-> trdrd + L-Methionine (S)-S-oxide | cytosol | 1.8.4.11, 1.8.4.13 | - | -
rxn06648: 2'-Deoxyribonucleoside triphosphate:oxydized-thioredoxin | Ribonucleoside triphosphate + trdrd -> H2O + 2'-Deoxyribonucleoside triphosphate + trdox | cytosol | 1.17.4.2 | - | -
rxn07438: peptide-methionine:thioredoxin-disulfide S-oxidoreductase | H2O + trdox + Peptide-L-methionine <-> trdrd + Peptide-L-methionine (R)-S-oxide | cytosol | 1.8.4.12 | - | -
rxn11678: acetyl-phosphate trimethylamine:thioredoxin disulfide | Phosphate + 2 H+ + BET + trdrd -> H2O + Acetylphosphate + (CH3)3N + trdox | cytosol | 1.21.4.4 | - | -
rxn03095: Taurodeoxycholate amidohydrolase | H2O + Taurodeoxycholate <-> Taurine + Deoxycholate | cytosol | 3.5.1.24 | - | -
rxn03102: 1-(1-Alkenyl)-sn-glycero-3-phosphocholine acylhydrolase | H2O + 1-Alkenylglycerophosphocholine -> H+ + Glycerophosphocholine + Alkenate | cytosol | 3.1.1.5 | - | -
rxn03129 | FADH2 + 3alpha,7alpha-Dihydroxy-5beta-cholest-24-enoyl-CoA -> FAD + 3alpha,7alpha-Dihydroxy-5beta-cholestanoyl-CoA | cytosol | 1.3.99.- | - | -
rxn03148 | FADH2 + 3alpha,7alpha,12alpha-Trihydroxy-5beta-cholest-24-enoyl-CoA -> FAD + 3alpha,7alpha,12alpha-Trihydroxy-5beta-cholestanoyl-CoA | cytosol | 1.3.99.- | - | -
rxn03264: ATP:L-methione S-adenosyltransferase | H2O + ATP + Selenomethionine <-> Phosphate + PPi + Se-Adenosylselenomethionine | cytosol | 2.5.1.6 | - | -
rxn03269: dTDP-6-deoxy-L-mannose:NADP+ 4-oxidoreductase | NADPH + H+ + GDP-4-oxo-L-rhamnose -> NADP + GDP-L-rhamnose | cytosol | 1.1.1.133 | - | -
rxn03282 | NAD + 5beta-Cholestane-3alpha,7alpha,26-triol <-> NADH + H+ + 3alpha,7alpha-Dihydroxy-5beta-cholestan-26-al | cytosol | 1.1.1.1 | - | -
rxn03409: Undecaprenyl-diphospho-N-acetylmuramoyl-(N-acetylglucosamine)- | ATP + NH3 + Undecaprenyl-diphospho-N-acetylmuramoyl--N-acetylglucosamine-L-ala-D-glu-meso-2-6-diaminopimeloyl-D-ala-D-ala -> ADP + Phosphate + H+ + Undecaprenyl-diphospho-N-acetylmuramoyl-(N-acetylglucosamine)-L-alanyl-D-glutaminyl-meso-2,6-diaminopimeloyl-D-alanyl-D-alanine | cytosol | 6.3.1.2 | - | -
rxn03462: Gal-beta1->3GalNAc-beta1->4Gal-beta1->4Glc-beta1->1'Cer | H2O + GA1 -> Galactose + GA2 | cytosol | 3.2.1.23 | - | -
rxn02495: beta-D-Galactosyl-1,4-beta-D-glucosylceramide | H2O + GA2 -> N-Acetyl-D-chondrosamine + LacCer | cytosol | 3.2.1.52 | - | -
rxn03548 | trans-3-Chloro-2-propene-1-ol -> 2 H+ + 3-Chloroallyl aldehyde | cytosol | 1.1.1.1 | - | -
rxn03549 | cis-3-Chloro-2-propene-1-ol -> 2 H+ + 3-Chloroallyl aldehyde | cytosol | 1.1.1.1 | - | -
rxn04016: S-adenosyl-L-methionine:(E)-prop-1-ene-1,2,3-tricarboxylate | S-Adenosyl-L-methionine + trans-Aconitate -> S-Adenosyl-homocysteine + (E)-3-(Methoxycarbonyl)pent-2-enedioate | cytosol | 2.1.1.144 | - | -
rxn04943: L-iditol:NAD+ 2-oxidoreductase | NADH + H+ + L-Sorbose -> NAD + L-Iditol | cytosol | 1.1.1.14 | - | -
rxn04960: CoA:NADP+ oxidoreductase | NADPH + H+ + CoA-disulfide -> NADP + 2 CoA | cytosol | 1.8.1.14 | - | -
rxn05030: di-trans,poly-cis-decaprenyl-diphosphate:isopentenyl-diphosphate | Isopentenyldiphosphate + all trans Decaprenyl diphosphate -> PPi + Bactoprenyl diphosphate | cytosol | 2.5.1.31 | - | -
rxn08958: murein polymerizing transglycosylase 2 (three linked units) | Undecaprenyl-diphospho-N-acetylmuramoyl--N-acetylglucosamine-L-ala-D-glu-meso-2-6-diaminopimeloyl-D-ala-D-ala + two linked disacharide pentapeptide murein units (uncrosslinked, middle of chain) <-> Bactoprenyl diphosphate + three linked disacharide pentapeptide murein units (uncrosslinked, middle of chain) | cytosol | - | - | -
rxn08889: murein crosslinking transpeptidase 1A:(A2pm->D-ala) (periplasm) | three linked disacharide pentapeptide murein units (uncrosslinked, middle of chain) <-> 2 D-Alanine + three disacharide linked murein units (pentapeptide crosslinked tetrapeptide (A2pm->D-ala) tetrapeptide corsslinked tetrapeptide (A2pm->D-ala)) (middle of chain) | cytosol | - | - | -
rxn08890: murein D,D-carboxypeptidase (murein5px4p) (periplasm) | H2O + two disacharide linked murein units, pentapeptide crosslinked tetrapeptide (A2pm->D-ala) (middle of chain) <-> D-Alanine + two disacharide linked murein units, tetrapeptide corsslinked tetrapeptide (A2pm->D-ala) (middle of chain) | cytosol | 3.4.16.4 | - | -
rxn08891: murein D,D-carboxypeptidase (murein5px4px4p) (periplasm) | H2O + three disacharide linked murein units (pentapeptide crosslinked tetrapeptide (A2pm->D-ala) tetrapeptide corsslinked tetrapeptide (A2pm->D-ala)) (middle of chain) <-> D-Alanine + three disacharide linked murein units (tetrapeptide crosslinked tetrapeptide (A2pm->D-ala) & tetrapeptide corsslinked tetrapeptide (A2pm->D-ala)) (middle of chain) | cytosol | 3.4.16.4 | - | -
rxn08892: murein D,D-carboxypeptidase (murein5p5p) (periplasm) | H2O + two linked disacharide pentapeptide murein units (uncrosslinked, middle of chain) <-> D-Alanine + two linked disacharide pentapeptide and tetrapeptide murein units (uncrosslinked, middle of chain) | cytosol | 3.4.16.4 | - | -
rxn08893: murein D,D-carboxypeptidase (murein5p4p) (periplasm) | H2O + two linked disacharide pentapeptide and tetrapeptide murein units (uncrosslinked, middle of chain) <-> D-Alanine + two linked disacharide tetrapeptide murein units (uncrosslinked, middle of chain) | cytosol | 3.4.16.4 | - | -
rxn08894: murein D,D-carboxypeptidase (murein5p3p) (periplasm) | H2O + two linked disacharide pentapeptide and tripeptide murein units (uncrosslinked, middle of chain) <-> D-Alanine + two linked disacharide tetrapeptide and tripeptide murein units (uncrosslinked, middle of chain) | cytosol | 3.4.16.4 | - | -
rxn08927: murein L,D-carboxypeptidase (murein4p4p) (periplasm) | H2O + two linked disacharide tetrapeptide murein units (uncrosslinked, middle of chain) <-> D-Alanine + two linked disacharide tetrapeptide and tripeptide murein units (uncrosslinked, middle of chain) | cytosol | 3.4.17.13 | - | -
rxn08929: murein L,D-carboxypeptidase (murein4p3p) (periplasm) | H2O + two linked disacharide tetrapeptide and tripeptide murein units (uncrosslinked, middle of chain) <-> D-Alanine + two linked disacharide tripeptide murein units (uncrosslinked, middle of chain) | cytosol | 3.4.17.13 | - | -
rxn08897: murein D,D-endopeptidase (murein5px4p) (periplasm) | H2O + two disacharide linked murein units, pentapeptide crosslinked tetrapeptide (A2pm->D-ala) (middle of chain) <-> two linked disacharide pentapeptide and tetrapeptide murein units (uncrosslinked, middle of chain) | cytosol | - | - | -
rxn05050: 5'-ribonucleotide phosphohydrolase | H2O + 5'-Ribonucleotide -> Phosphate + H+ + Ribonucleoside | cytosol | 3.1.3.5 | - | -
rxn05247: FACOAL140(ISO) | ATP + CoA + H+ + fa1 -> PPi + AMP + fa1coa | cytosol | 6.2.1.3 | - | -
rxn05248: FACOAL150(anteiso) | ATP + CoA + H+ + fa4 -> PPi + AMP + fa4coa | cytosol | 6.2.1.3 | - | -
rxn05249: FACOAL150(ISO) | ATP + CoA + H+ + fa3 -> PPi + AMP + fa3coa | cytosol | 6.2.1.3 | - | -
rxn05250: FACOAL160(ISO) | ATP + CoA + H+ + fa6 -> PPi + AMP + fa6coa | cytosol | 6.2.1.3 | - | -
rxn05251: FACOAL170(anteiso) | ATP + CoA + H+ + fa12 -> PPi + AMP + fa12coa | cytosol | 6.2.1.3 | - | -
rxn05252: FACOAL170(ISO) | ATP + CoA + H+ + fa11 -> PPi + AMP + fa11coa | cytosol | 6.2.1.3 | - | -
rxn05762: Chloride:hydrogen-peroxide oxidoreductase | H2O2 + 2 Cl- + 2 RH <-> 2 H2O + 2 RCl | cytosol | 1.11.1.10 | - | -
rxn05763: Dinucleotide nucleotidohydrolase | H2O + Dinucleotide -> 2 Mononucleotide | cytosol | 3.6.1.9 | - | -
rxn05778 | NADH + NH3 + 2-Oxo acid -> H2O + NAD + alpha-Amino acid | cytosol | 1.4.1.1, 1.4.1.2, 1.4.1.3, 1.4.1.4, 1.4.1.5, 1.4.1.7, 1.4.1.8, 1.4.1.9, 1.4.1.10, 1.4.1.12, 1.4.1.15, 1.4.1.19, 1.4.1.20 | - | -
rxn05779 | NADPH + NH3 + 2-Oxo acid -> H2O + NADP + alpha-Amino acid | cytosol | 1.4.1.1, 1.4.1.2, 1.4.1.3, 1.4.1.4, 1.4.1.5, 1.4.1.7, 1.4.1.8, 1.4.1.9, 1.4.1.10, 1.4.1.12, 1.4.1.15, 1.4.1.19, 1.4.1.20 | - | -
rxn05854: Acyl phosphate phosphohydrolase | H2O + Acyl phosphate -> Phosphate + Carboxylic acid + 2 H+ | cytosol | 3.6.1.7 | - | -
rxn05856: 3-Acylpyruvate acylhydrolase | H2O + 3-Acylpyruvate -> Pyruvate + Carboxylic acid + H+ | cytosol | 3.7.1.5 | - | -
rxn05872: Secondary_alcohol:NAD+ oxidoreductase | NADH + H+ + Ketone -> NAD + Secondary alcohol | cytosol | 1.1.1.1 | - | -
rxn05874: Orthophosphoric-monoester phosphohydrolase (alkaline optimum) | H2O + Phosphate monoester -> Phosphate + Alcohol + H+ | cytosol | 3.1.3.1, 3.1.3.2 | - | -
rxn05927: Dethiobiotin:sulfur sulfurtransferase | 2 S-Adenosyl-L-methionine + S + Dethiobiotin -> 2 L-Methionine + BIOT + 2 5'-Deoxyadenosine | cytosol | 2.8.1.6 | - | -
rxn06768: Formate acetyltransferase-glycine | S-Adenosyl-L-methionine + Dihydroflavodoxin + [Formate C-acetyltransferase]-glycine <-> L-Methionine + 5'-Deoxyadenosine + Flavodoxin semiquinone + [Formate C-acetyltransferase]-glycin-2-yl radical | cytosol | 1.97.1.4 | - | -
rxn05934: L-Histidinal:NAD+ oxidoreductase | 2 NADH + H+ + L-Histidine -> H2O + 2 NAD + L-Histidinal | cytosol | 1.1.1.23 | - | -
rxn05962: 2-Lysophosphatidylcholine acylhydrolase | 2 H2O + Lecithin -> 2 Carboxylic acid + 2 H+ + Glycerophosphocholine | cytosol | 3.1.1.5 | - | -
rxn05966: Phosphatidylcholine 1-acylhydrolase | H2O + Lecithin -> Carboxylic acid + H+ + 3-Lysolecithin | cytosol | 3.1.1.32 | - | -
rxn01982: 2-Acyl-sn-glycero-3-phosphocholine acylhydrolase | H2O + 3-Lysolecithin -> Carboxylic acid + H+ + Glycerophosphocholine | cytosol | 3.1.1.5 | - | -
rxn05990: triacylglycerol acylhydrolase | H2O + Triglyceride -> Carboxylic acid + H+ + 1,2-Diacyl-sn-glycerol | cytosol | 3.1.1.3, 3.1.1.34, 3.1.1.79 | - | -
rxn06218: 1,2-Diacyl-sn-glycerol acylhydrolase | H2O + 1,2-Diacyl-sn-glycerol -> Carboxylic acid + H+ + 2-Glyceride | cytosol | 3.1.1.3 | - | -
rxn05994: acyl-[acyl-carrier-protein]:NAD+ oxidoreductase | NADH + H+ + trans-2,3-Dehydroacyl-[acyl-carrier protein] -> NAD + Acyl-[acyl-carrier protein] | cytosol | 1.3.1.9 | - | -
rxn06108: NADH:ubiquinone oxidoreductase | NADH + H+ + Q -> NAD + QH2 | cytosol | 1.6.5.3 | - | -
rxn06155: 1-Haloalkane halidohydrolase | H2O + 1-Haloalkane <-> H+ + 1-Alcohol + Halide | cytosol | 3.8.1.5 | - | -
rxn06500: (S)-2-haloacid halidohydrolase | H2O + (S)-2-Haloacid <-> 2 H+ + Halide + (R)-2-Hydroxyacid | cytosol | 3.8.1.2, 3.8.1.10 | - | -
rxn06182: Protein-tyrosine-phosphate phosphohydrolase | H2O + Protein tyrosine phosphate -> Phosphate + H+ + Protein tyrosine | cytosol | 3.1.3.48 | - | -
rxn06183: 3'-Phosphoadenylylsulfate:protein-tyrosine O-sulfotransferase | 3-phosphoadenylylsulfate + Protein tyrosine -> Adenosine 3-5-bisphosphate + Protein tyrosine-O-sulfate | cytosol | 2.8.2.20 | - | -
rxn00137: Adenosine 3',5'-bisphosphate 3'(2')-phosphohydrolase | H2O + Adenosine 3-5-bisphosphate -> Phosphate + AMP + H+ | cytosol | 3.1.3.7 | - | -
rxn06285 | S-Adenosyl-L-methionine + DNA adenine -> S-Adenosyl-homocysteine + H+ + DNA 6-methylaminopurine | cytosol | 2.1.1.72 | - | -
rxn06298: tRNA-uridine uracilmutase | tRNA uridine -> tRNA pseudouridine | cytosol | 5.4.99.12 | - | -
rxn06328: alpha-L-fucoside fucohydrolase | H2O + alpha-L-Fucoside -> Alcohol + L-Fucose | cytosol | 3.2.1.51 | - | -
rxn06347: (3R)-3-Hydroxyacyl-CoA hydro-lyase | (R)-3-Hydroxyacyl-CoA <-> H2O + cis-2,3-Dehydroacyl-CoA | cytosol | 4.2.1.17 | - | -
rxn06373: S-Adenosyl-L-methionine:unsaturated-phospholipid methyltransferase | S-Adenosyl-L-methionine + Phospholipid olefinic fatty acid -> S-Adenosyl-homocysteine + H+ + Phospholipid cyclopropane fatty acid | cytosol | 2.1.1.79 | - | -
rxn06485: tRNA-guanine:queuine tRNA-ribosyltransferase | Base Q + tRNA guanine -> H+ + Guanine + tRNA queuine | cytosol | 2.4.2.29 | - | -
rxn06522: Monocarboxylic acid amide amidohydrolase | H2O + Monocarboxylic acid amide -> NH3 + Carboxylic acid | cytosol | 3.5.1.4 | - | -
rxn06524: Peptidylglycine,ascorbate:oxygen oxidoreductase (2-hydroxylating) | O2 + L-Ascorbate + H+ + Peptidylglycine -> H2O + Dehydroascorbate + Peptidylamidoglycolate | cytosol | 1.14.17.3 | - | -
rxn06514: Peptidylamidoglycolate peptidylamide-lyase | Peptidylamidoglycolate <-> Glyoxalate + Peptidyl amide | cytosol | 4.3.2.5 | - | -
rxn06584: S-(2-Hydroxyacyl)glutathione hydrolase | H2O + S-(2-Hydroxyacyl)glutathione -> GSH + 2-Hydroxy carboxylate | cytosol | 3.1.2.6 | - | -
rxn06614: S-Adenosyl-L-methionine:protein-L-isoaspartate O-methyltransferase | S-Adenosyl-L-methionine + Protein L-isoaspartate -> S-Adenosyl-homocysteine + Protein L-isoaspartate methyl ester | cytosol | 2.1.1.77 | - | -
rxn06624: Aminoacyl-tRNA aminoacylhydrolase | H2O + N-Substituted aminoacyl-tRNA -> H+ + tRNA + N-Substituted amino acid | cytosol | 3.1.1.29 | - | -
rxn06701: Digalactosyl-diacylglycerol galactohydrolase | H2O + DGDG -> Galactose + MGDG | cytosol | 3.2.1.22 | - | -
rxn06751: D-Galactosyl-N-acetyl-D-galactosaminyl-(N-acetylneuraminyl)-D- | H2O + GM1 -> Galactose + GM2 | cytosol | 3.2.1.23 | - | -
rxn06823: Cyanoglycoside glucohydrolase | H2O + Cyanoglycoside -> D-Glucose + Cyanohydrin | cytosol | 3.2.1.21 | - | -
rxn06889 | cis-3-Chloro-2-propene-1-ol -> 2 H+ + cis-3-Chloroallyl aldehyde | cytosol | 1.1.1.1 | - | -
rxn06947: Formyl-L-methionyl peptide amidohydrolase | H2O + Formyl-L-methionyl peptide <-> Formate + H+ + Methionyl peptide | cytosol | 3.5.1.88 | - | -
rxn06958: rubredoxin:superoxide oxidoreductase | 2 H+ + O2- + Reduced rubredoxin <-> H2O2 + Oxidized rubredoxin | cytosol | 1.15.1.2 | - | -
rxn07056 | H2O + Amide -> NH3 + Carboxylic acid | cytosol | 3.5.1.1, 3.5.1.2, 3.5.1.3, 3.5.1.4, 3.5.1.5, 3.5.1.6, 3.5.1.12, 3.5.1.19, 3.5.1.20, 3.5.1.29, 3.5.1.30, 3.5.1.35, 3.5.1.38, 3.5.1.42, 3.5.1.43, 3.5.1.44 | - | -
rxn07059 | NH3 + Amide -> H2O + H+ + Amidines | cytosol | 3.5.3.5, 3.5.3.6, 3.5.3.9, 3.5.3.12, 3.5.3.13 | - | -
rxn07251: NADH:quinone oxidoreductase | NADH + H+ + Chinone -> NAD + Quinol | cytosol | 1.6.5.2 | - | -
rxn07452: FAD AMP-lyase (cyclic-FMN-forming) | AMP + Riboflavin cyclic-4',5'-phosphate -> FAD | cytosol | 4.6.1.15 | - | -
rxn07771 | O2 + 2 H+ + 1,3,7-Trimethyluric acid -> CO2 + 3,6,8-Trimethylallantoin | cytosol | 1.7.3.3 | - | -
rxn07846 | 2 GTP <-> 2 PPi + cdiGMP | cytosol | 4.6.1.- | - | -
rxn07987: 3-oxoacyl-[acyl-carrier-protein] reductase (n-C12:1) | NADPH + H+ + 3-oxo-cis-dodec-5-enoyl-[acyl-carrier protein] -> NADP + (R)-3-hydroxy-cis-dodec-5-enoyl-[acyl-carrier protein] | cytosol | 1.1.1.100 | - | -
rxn07989: 3-oxoacyl-[acyl-carrier-protein] reductase (n-C14:1) | NADPH + H+ + 3-oxo-cis-myristol-7-eoyl-[acyl-carrier protein] -> NADP + (R)-3-hydroxy-cis-myristol-7-eoyl-[acyl-carrier protein] | cytosol | 1.1.1.100 | - | -
rxn07991: 3-oxoacyl-[acyl-carrier-protein] reductase (n-C16:1) | NADPH + H+ + 3-oxo-cis-palm-9-eoyl-[acyl-carrier protein] -> NADP + (R)-3-hydroxy-cis-palm-9-eoyl-[acyl-carrier protein] | cytosol | 1.1.1.100 | - | -
rxn07992: 3-oxoacyl-[acyl-carrier-protein] reductase (n-C18:0) | NADPH + H+ + 3-Oxooctadecanoyl-[acyl-carrier protein] -> NADP + R-3-Hydroxyoctadecanoyl-acyl-carrierprotein- | cytosol | 1.1.1.100 | - | -
rxn07993: 3-oxoacyl-[acyl-carrier-protein] reductase (n-C18:1) | NADPH + H+ + 3-oxo-cis-vacc-11-enoyl-[acyl-carrier protein] -> NADP + (R)-3-hydroxy-cis-vacc-11-enoyl-[acyl-carrier protein] | cytosol | 1.1.1.100 | - | -
rxn07994: 3-oxoacyl-[acyl-carrier-protein] reductase (n-C4:0) | NADPH + H+ + Acetoacetyl-ACP -> NADP + (R)-3-Hydroxyacyl-[acyl-carrier protein] | cytosol | 1.1.1.100 | - | -
rxn08180: Biotin synthase | S-Adenosyl-L-methionine + S + Dethiobiotin -> L-Methionine + H+ + BIOT + 5'-Deoxyadenosine | cytosol | 2.8.1.6 | - | -
rxn08206: cyclopropane fatty acid synthase (Phosphatidylethanolamine, n-C16:0) | 2 S-Adenosyl-L-methionine + phosphatidylethanolamine dihexadec-9enoyl -> 2 S-Adenosyl-homocysteine + 3 H+ + cyclopropane phosphatidylethanolamine dihexadec-9,10-cyclo-anoyl | cytosol | 2.1.1.79 | - | -
rxn08207: cyclopropane fatty acid synthase (Phosphatidylglycerol, n-C16:0) | 2 S-Adenosyl-L-methionine + Phosphatidylglycerol dihexadec-9-enoyl -> 2 S-Adenosyl-homocysteine + 2 H+ + cyclopropane phosphatidylglycerol dihexadec-9,10-cyclo-anoyl | cytosol | 2.1.1.79 | - | -
rxn08208: cyclopropane fatty acid synthase (Phosphatidylethanolamine, n-C18:0) | 2 S-Adenosyl-L-methionine + phosphatidylethanolamine dioctadec-11-enoyl -> 2 S-Adenosyl-homocysteine + 3 H+ + cyclopropane phosphatidylethanolamine dioctadec-11,12-cyclo-anoyl | cytosol | 2.1.1.79 | - | -
rxn08209: cyclopropane fatty acid synthase (Phosphatidylglycerol, n-C18:0) | 2 S-Adenosyl-L-methionine + Phosphatidylglycerol dioctadec-11-enoyl -> 2 S-Adenosyl-homocysteine + 2 H+ + cyclopropane phosphatidylglycerol dioctadec-11,12-cyclo-anoyl | cytosol | 2.1.1.79 | - | -
rxn08294: diacylglycerol kinase (n-C12:0) | ATP + 1,2-Diacyl-sn-glycerol didodecanoyl -> ADP + 1,2-didodecanoyl-sn-glycerol 3-phosphate | cytosol | 2.7.1.107 | - | -